Organism: Streptomyces formicae. Proteins placed by automatic annotation (unreviewed entries).

Sub-pathway: UDP from UMP (UMPK route)
Step 1 of 1: UMP kinase (EC 2.7.4.22). Genes: pyrH (KY5_5794, A0A291QGT2)
  UMP + ATP = UDP + ADP [RHEA:24400]

Sub-pathway: CTP from UDP
Step 2 of 2: CTP synthase (glutamine hydrolyzing) (EC 6.3.4.2). Genes: pyrG (KY5_1676c, A0A291Q5H8)
  UTP + L-glutamine + ATP + H2O = CTP + L-glutamate + ADP + phosphate + 2 H(+) [RHEA:26426]
  L-glutamine + H2O = L-glutamate + NH4(+) [RHEA:15889]
  UTP + NH4(+) + ATP = CTP + ADP + phosphate + 2 H(+) [RHEA:16597]

Pathway: CTP biosynthesis via de novo pathway (pyrimidine metabolism) in Streptomyces formicae.
